Organism: Caloramator quimbayensis. Proteins placed by automatic annotation (unreviewed entries).

Sub-pathway: L-seryl-tRNA(Sec) from L-serine and tRNA(Sec)
Step 1 of 1: serine--tRNA ligase (EC 6.1.1.11). Genes: serS (SAMN05443428_14111, A0A1T4YE89)
  tRNA(Ser) + L-serine + ATP = L-seryl-tRNA(Ser) + AMP + diphosphate + H(+) [RHEA:12292]
  tRNA(Sec) + L-serine + ATP = L-seryl-tRNA(Sec) + AMP + diphosphate + H(+) [RHEA:42580]

Sub-pathway: selenocysteinyl-tRNA(Sec) from L-seryl-tRNA(Sec) (bacterial route)
Step 1 of 1: L-seryl-tRNA(Sec) selenium transferase (EC 2.9.1.1). Genes: selA (SAMN05443428_11649, A0A1T4XYU3)
  L-seryl-tRNA(Sec) + selenophosphate + H(+) = L-selenocysteinyl-tRNA(Sec) + phosphate [RHEA:22728]

Pathway: selenocysteinyl-tRNA(Sec) biosynthesis (aminoacyl-trna biosynthesis) in Caloramator quimbayensis.
